Selenocysteinyl-tRNA(Sec) biosynthesis in Himantopus himantopus

Class: Aminoacyl-tRNA biosynthesis. Proteins placed by automatic annotation (unreviewed entries).

Sub-pathway: selenocysteinyl-tRNA(Sec) from L-seryl-tRNA(Sec) (archaeal/eukaryal route)
Step 2 of 2: O-phospho-L-seryl-tRNA(Sec):L-selenocysteinyl-tRNA synthase (EC 2.9.1.2). Genes: Sepsecs (HIMHIM_R01092, A0A7L1KL81)
  O-phospho-L-seryl-tRNA(Sec) + selenophosphate + H2O = L-selenocysteinyl-tRNA(Sec) + 2 phosphate [RHEA:25041]
